Fatty acid beta-oxidation in Macleaya cordata

Class: Lipid metabolism. Proteins placed by automatic annotation (unreviewed entries).

Member: enoyl-CoA hydratase (EC 4.2.1.17); 3-hydroxybutyryl-CoA epimerase (EC 5.1.2.3); Delta(3)-Delta(2)-enoyl-CoA isomerase (EC 5.3.3.8). Genes: BVC80_9069g103 (A0A200PP47), BVC80_9091g134 (A0A200PWP9)
  a (3S)-3-hydroxyacyl-CoA = a (2E)-enoyl-CoA + H2O [RHEA:16105]
  a 4-saturated-(3S)-3-hydroxyacyl-CoA = a (3E)-enoyl-CoA + H2O [RHEA:20724]
  (3S)-3-hydroxybutanoyl-CoA = (3R)-3-hydroxybutanoyl-CoA [RHEA:21760]
  a (3E)-enoyl-CoA = a 4-saturated (2E)-enoyl-CoA [RHEA:45228]
  a (3Z)-enoyl-CoA = a 4-saturated (2E)-enoyl-CoA [RHEA:45900]
Other members. Genes: BVC80_9101g148 (A0A200QGI7)
